glycine biosynthesis

Organism: Zea mays Oh43
Source: MaizeGDB_E2P2_Oh43 E2P2 pathway table (computationally predicted pathway/genome database)

Steps:
1. L-glutamate + glyoxylate <=> 2-oxoglutarate + glycine (EC 2.6.1.4; GLYCINE-AMINOTRANSFERASE-RXN)
   enzyme: glycine transaminase, encoded by Zm00039ab035070, Zm00039ab119000, Zm00039ab304460
2. glyoxylate + L-serine <=> glycine + hydroxypyruvate (EC 2.6.1.45; SERINE-GLYOXYLATE-AMINOTRANSFERASE-RXN)
   enzyme: serine--glyoxylate transaminase, encoded by Zm00039ab035070
3. L-threonine <=> glycine + acetaldehyde (EC 4.1.2.48, 4.1.2.5; THREONINE-ALDOLASE-RXN)
   enzyme: low-specificity L-threonine aldolase, encoded by Zm00039ab030620, Zm00039ab078010, Zm00039ab078040, Zm00039ab078050, Zm00039ab201140, Zm00039ab324470, Zm00039ab436050
4. L-serine + a tetrahydrofolate <=> glycine + a 5,10-methylenetetrahydrofolate + H2O (EC 2.1.2.1; GLYOHMETRANS-RXN)
   enzyme: glycine hydroxymethyltransferase, encoded by Zm00039ab030850, Zm00039ab038750, Zm00039ab057050, Zm00039ab147650, Zm00039ab172150, Zm00039ab324780, Zm00039ab352580, Zm00039ab374400

Genes (18): Zm00039ab035070, Zm00039ab119000, Zm00039ab304460, Zm00039ab030620, Zm00039ab078010, Zm00039ab078040, Zm00039ab078050, Zm00039ab201140, Zm00039ab324470, Zm00039ab436050, Zm00039ab030850, Zm00039ab038750, Zm00039ab057050, Zm00039ab147650, Zm00039ab172150, Zm00039ab324780, Zm00039ab352580, Zm00039ab374400

Identifier: GLYSYN2-PWY
Pathway class: Glycine Biosynthesis
Linked pathways: L-threonine -> L-threonine biosynthesis; L-serine -> L-serine biosynthesis I
Evidence in the reference record: computational

Summary (from the reference record of this pathway):
In plants, glycine can be generated from at least three routes. One involves serine hydroxymethyltransferase. Serine hydroxymethyltransferase catalyzes a reversible reaction, the interconversion of serine and glycine. The reaction equilibrium slightly favors glycine production. In leaves, during photorespiration when the high concentration of glycine is produced, the reaction is driven towards serine biosynthesis. In roots and other non-photorespiratory tissues, the enzyme more likely contributes to glycine biosynthesis. The Arabidopsis genome has at least five predicted serine hydroxymethyltransferase genes. Two of them have mitochondrial targeting signals, and the other three don't have any organelle targeting signals and probably cytosolic[PMID 10806255]. However, their molecular functions and in vivo roles remain to be characterized. Another route of glycine biosynthesis is via threonine aldolase, which converts threonine to glycine and acetaldehyde. There are two genes in Arabidopsis encoding functional threonine aldolase. Knock-out mutants of THA1 have a 50-fold buildup of threonine and a 50% decrease of glycine content in seedlings. Knock-out mutants of THA2 is lethal. The THA2 mutant can be rescued by overproduction of threonine deaminase, another route of threonine degradation, indicating that over-accumulation of threonine rather than the decrease of glycine causes the lethal phenotype. It also indicates that glycine production via the threonine aldolase route is not essential in Arabidopsis[PMID 17172352]. Glycine can also be produced from glyoxylate by glyoxylate aminotransferase. There are at least two distinct types of glyoxylate aminotransferase activities in plants. One has primarily serine:glyoxylate aminotransferase activity, the other exhibits primarily glutamate:glyoxylate aminotransferase activity. In Arabidopsis, a single gene, AGT1, encodes the former enzyme, whereas two genes AOAT1 (GGAT1) and AOAT2 (GGAT2) are responsible for the later enzyme activity. Mutations of AGT1 or AOAT1 indicate that both genes are important for photorespiration in the peroxisome[PMID 11309139, 12631323].
